MapMan bin: Protein modification > phosphorylation > TKL protein kinase superfamily > protein kinase (WAK/WAKL)
Species: Oryza sativa Kitaake
Database: MapMan bin assignment (PLAZA 5.0)
Identifier: 18.4.1.25
Parent bin: Protein modification > phosphorylation > TKL protein kinase superfamily

Genes assigned to this bin (115):
OsKitaake08g202200 OsKitaakeM050407 OsKitaake08g131600 OsKitaake10g025500 OsKitaake04g070800 OsKitaake02g258100 OsKitaake04g095900 OsKitaake04g094100 OsKitaake10g039700 OsKitaake04g093300 OsKitaake01g207724 OsKitaake10g038500 OsKitaake06g049900 OsKitaake09g078700 OsKitaake04g095100 OsKitaake12g211300 OsKitaake05g025800 OsKitaake02g253400 OsKitaake08g202300 OsKitaake04g071100 OsKitaake10g038300 OsKitaake04g247600 OsKitaake12g211700 OsKitaake01g143900 OsKitaake11g165501
OsKitaake04g096100 OsKitaake10g022400 OsKitaake12g089700 OsKitaake10g055700 OsKitaake11g165900 OsKitaake09g134500 OsKitaake04g094000 OsKitaake10g032000 OsKitaake11g237600 OsKitaake12g211600 OsKitaake10g022200 OsKitaake10g006000 OsKitaake11g169500 OsKitaake03g096000 OsKitaake04g095200 OsKitaake09g199200 OsKitaake11g165701 OsKitaake11g236700 OsKitaake10g005300 OsKitaake06g274400 OsKitaake04g093500 OsKitaake04g096600 OsKitaake01g144000 OsKitaake01g144500 OsKitaake10g008000
OsKitaake05g112900 OsKitaake12g198800 OsKitaake04g063300 OsKitaake02g376200 OsKitaake09g134200 OsKitaake09g133800 OsKitaake08g202700 OsKitaake02g376300 OsKitaake04g197400 OsKitaake04g247700 OsKitaake10g025700 OsKitaake01g207780 OsKitaake04g094400 OsKitaake09g199000 OsKitaake06g029300 OsKitaake03g268800 OsKitaake10g040300 OsKitaake04g247800 OsKitaake09g061500 OsKitaake02g375500 OsKitaake04g060100 OsKitaake04g094800 OsKitaake01g145900 OsKitaake09g198900 OsKitaake09g199300
OsKitaake04g092500 OsKitaake08g202500 OsKitaake01g145700 OsKitaake09g142300 OsKitaake02g253300 OsKitaake10g038250 OsKitaake11g236600 OsKitaake04g093400 OsKitaake09g199800 OsKitaake04g011400 OsKitaake04g288800 OsKitaake09g134100 OsKitaake07g148800 OsKitaake04g093000 OsKitaake04g063400 OsKitaake04g071000 OsKitaake02g376000 OsKitaake09g199100 OsKitaake12g211500 OsKitaake11g237900 OsKitaake09g133900 OsKitaake02g378300 OsKitaake10g025900 OsKitaake10g032100 OsKitaake07g089300
OsKitaake02g376100 OsKitaake11g165000 OsKitaake01g207708 OsKitaake08g136900 OsKitaake01g144300 OsKitaake07g148200 OsKitaake03g408600 OsKitaake03g269200 OsKitaake04g247900 OsKitaake10g005600 OsKitaake04g072300 OsKitaake02g258400 OsKitaake07g148000 OsKitaake02g009500 OsKitaake08g202600
